EMBL GEMs Endozoicomonas montiporae CL 33: Reactions with no subsystem
Organism: Endozoicomonas montiporae CL 33
19 reactions and 18 genes.

1. Alcohol dehydrogenase (propanol) (ALCD3), EC 1.1.1.202
   NAD+ + 1-Propanol <-> H+ + NADH + Propanal  (cytosol)
   Genes: WP_034875552.1 or WP_034879439.1

2. 4 carboxymuconolactone decarboxylase (CMLDC), EC 4.1.1.44
   4-Carboxymuconolactone -> CO2 + H+ + 5-Oxo-4,5-dihydrofuran-2-acetate  (cytosol)

3. Oxygen Independent coproporphyrinogen-III oxidase (CPPPGOAN2_1)
   2 S-Adenosyl-L-methionine + Coproporphyrinogen III + 2 NADPH + 2 Ferredoxin (oxidized form 4:2) -> 2 CO2 + 2 5'-Deoxyadenosine + 2 H+ + 2 L-Methionine + 2 NADP+ + Protoporphyrinogen IX + 2 Ferredoxin (reduced form 4:2)  (cytosol)
   Genes: WP_051790329.1

4. Pyruvate synthase (POR_2)
   CoA + Pyruvate + Ferredoxin (oxidized form 4:2) <-> Acetyl-CoA + CO2 + H+ + Ferredoxin (reduced form 4:2)  (cytosol)
   Genes: WP_051790738.1

5. Biomass reaction (Growth)
   0.000215957 10-Formyltetrahydrofolate + 0.497466 L-Alanine + 0.000215957 S-Adenosyl-L-methionine + 0.286451 L-Arginine + 0.233442 L-Asparagine + 0.233442 L-Aspartate + 52.4155 ATP + 0.00504062 Calcium + 0.00504062 Chloride + 0.000557809 CoA + 9.68419e-05 Co2+ + 0.129292 CTP + 0.000686609 Cu2+ + 0.0886878 L-Cysteine + 0.0253397 DATP + 0.0261638 DCTP + 0.0261638 DGTP + 0.0253397 DTTP + 0.000215957 FAD + 0.00650293 Fe2+ + 0.00756142 Fe3+ + 0.254849 L-Glutamine + 0.254849 L-Glutamate + 0.59329 Glycine + 0.208303 GTP + 47.0666 H2O + 0.0917461 L-Histidine + 0.281354 L-Isoleucine + 0.189029 Potassium + 0.436303 L-Leucine + 0.332324 L-Lysine + 0.148832 L-Methionine + 0.00840103 Magnesium + 0.000215957 5,10-Methylenetetrahydrofolate + 0.000669178 Mn2+ + 9.68419e-05 Menaquinol 8 + 0.00177318 NAD+ + 0.000432883 NADP+ + 0.179414 L-Phenylalanine + 0.214074 L-Proline + 0.000215957 Pyridoxal 5'-phosphate + 0.000215957 Riboflavin + 0.208977 L-Serine + 0.004201 Sulfate + 0.000215957 5,6,7,8-Tetrahydrofolate + 0.000215957 Thiamine diphosphate + 0.245675 L-Threonine + 0.0550478 L-Tryptophan + 0.133541 L-Tyrosine + 0.0968419 Undecaprenyl-diphospho-N-acetylmuramoyl-(N-acetylglucosamine)-L-ala-D-glu-meso-2,6-diaminopimeloyl-D-ala-D-ala + 0.139553 UTP + 0.409798 L-Valine + 0.000330231 Zinc -> 52.2462 ADP + 52.2462 H+ + 52.242 Phosphate + 0.749462 Diphosphate  (cytosol)

6. Cysteine lyase (nadph) (CYSLY3)
   L-Cysteine + H+ + NADPH -> L-Alanine + Hydrogen sulfide + NADP+  (cytosol)
   Genes: WP_034879733.1

7. CYSS2, EC 2.5.1.47
   O-Acetyl-L-serine + Thiosulfate -> Acetate + S-Sulfo-L-cysteine  (cytosol)
   Genes: WP_034872616.1

8. 3 hydroxyacyl CoA dehydratase  3 hydroxydodecanoyl CoA (ECOAH5_2)
   (S)-3-Hydroxydodecanoyl-CoA <-> H2O + Trans Dodec 2 enoyl CoA  (cytosol)
   Genes: WP_034872969.1

9. Glutaredoxin reductase (GRXR), EC 1.8.4.2
   Glutaredoxin (oxidized) + 2 Reduced glutathione -> Glutaredoxin (reduced) + Oxidized glutathione  (cytosol)
   Genes: WP_034872293.1 or WP_034878050.1 or WP_082211684.1

10. 3-ketoacyl-CoA thiolase (KAT2), EC 2.3.1.9
   3-Oxohexanoyl-CoA + CoA -> Acetyl-CoA + Butanoyl-CoA  (cytosol)
   Genes: WP_034872880.1 or WP_034873201.1 or WP_034874597.1

11. 3-ketoacyl-CoA thiolase (KAT3), EC 2.3.1.9
   3-Oxooctanoyl-CoA + CoA -> Acetyl-CoA + Hexanoyl-CoA (n-C6:0CoA)  (cytosol)
   Genes: WP_034872880.1 or WP_034874597.1

12. 3-ketoacyl-CoA thiolase (KAT4), EC 2.3.1.9
   3-Oxodecanoyl-CoA + CoA -> Acetyl-CoA + Octanoyl-CoA (n-C8:0CoA)  (cytosol)
   Genes: WP_034872880.1 or WP_034874597.1

13. 3-ketoacyl-CoA thiolase (KAT5), EC 2.3.1.9
   3-Oxododecanoyl-CoA + CoA -> Acetyl-CoA + Decanoyl-CoA (n-C10:0CoA)  (cytosol)
   Genes: WP_034872880.1 or WP_034874597.1

14. 3-ketoacyl-CoA thiolase (KAT6), EC 2.3.1.9
   3-Oxotetradecanoyl-CoA + CoA -> Acetyl-CoA + Dodecanoyl-CoA (n-C12:0CoA)  (cytosol)
   Genes: WP_034872880.1 or WP_034874597.1

15. 3-ketoacyl-CoA thiolase (KAT7), EC 2.3.1.9
   3-Oxohexadecanoyl-CoA + CoA -> Acetyl-CoA + Tetradecanoyl-CoA (n-C14:0CoA)  (cytosol)
   Genes: WP_034872880.1 or WP_034874597.1

16. OP4ENH3, EC 4.2.1.80
   H2O + 2-Oxopent-4-enoate -> 4-Hydroxy-2-oxopentanoate  (cytosol)
   Genes: WP_034874554.1

17. HOPNTAL3, EC 4.1.3.39
   4-Hydroxy-2-oxopentanoate -> Acetaldehyde + Pyruvate  (cytosol)
   Genes: WP_034874549.1

18. Phosphonate hydrogenase (periplasm) (PPTHpp)
   H2O + Phosphonate -> H2 + Phosphate  (periplasm)
   Genes: WP_051789959.1 or WP_086936427.1

19. Succinyldiaminopimelate transaminase (SDPTAi), EC 2.6.1.17
   L-Glutamate + N-Succinyl-2-L-amino-6-oxoheptanedioate -> 2-Oxoglutarate + N-Succinyl-LL-2,6-diaminoheptanedioate  (cytosol)
   Genes: WP_034874971.1